Organism: Pseudosulfitobacter pseudonitzschiae. Proteins placed by automatic annotation (unreviewed entries).

Sub-pathway: D-ribose 5-phosphate from beta-D-ribopyranose
Step 2 of 2: ribokinase (EC 2.7.1.15). Genes: rbsK (SUH3_09775, A0A073JH66), rbsK (SULPSESMR1_03174, A0A221K4M5)
  D-ribose + ATP = D-ribose 5-phosphate + ADP + H(+) [RHEA:13697]

Pathway: D-ribose degradation (carbohydrate metabolism) in Pseudosulfitobacter pseudonitzschiae.
